Organism: Helianthus annuus
Source: MapMan bin assignment (PLAZA 5.0)

Genes assigned to this bin (2):
- HanXRQChr07g0205761
- HanXRQChr12g0354101

MapMan bin: RNA biosynthesis > RNA polymerase III-dependent transcription > TFIIIf transcription factor heterodimer > large subunit
Identifier: 15.4.6.2
Parent bin: RNA biosynthesis > RNA polymerase III-dependent transcription > TFIIIf transcription factor heterodimer
